AMP biosynthesis via salvage pathway in Intrasporangium chromatireducens Q5-1

Class: Purine metabolism. Proteins placed by automatic annotation (unreviewed entries).

Sub-pathway: AMP from ADP
Step 1 of 1: adenylate kinase (EC 2.7.4.3). Genes: adk (N864_20385, W9GKF1)
  AMP + ATP = 2 ADP [RHEA:12973]

Sub-pathway: AMP from adenine
Step 1 of 1: adenine phosphoribosyltransferase (EC 2.4.2.7). Genes: apt (N864_18015, W9GNU2)
  AMP + diphosphate = 5-phospho-alpha-D-ribose 1-diphosphate + adenine [RHEA:16609]
